Target: Epas1
Organism: Mus musculus (translated from human by orthology)
Evidence: text mining, prediction, high-throughput screens or automatic expansion of pathway diagrams; not curated as such by hand
Identifier: P97481
Protein name: Endothelial PAS domain-containing protein 1

Text-mined or predicted regulation:
Hif1a (Hypoxia-inducible factor 1-alpha) induces transcription of Epas1 [ExTRI, GEREDB; PMID 16924414, 18174278, 19030186, 20513003]
Epas1 (Endothelial PAS domain-containing protein 1) induces transcription of Epas1 [ExTRI; PMID 11751212, 21602888]
Atf3 (Cyclic AMP-dependent transcription factor ATF-3) induces transcription of Epas1 [GEREDB, ReMap, DoRothEA confidence D; PMID 18511933]
Transcription factors without a cited paper, each regulates transcription of Epas1: Arid3a, Atf1, Atf7, Bhlhe40, Cebpb, Cebpd, Creb1, E2f6, Elf1, Esrra, Fosl1, Fosl2, Gata1, Gm28047, Grhl2, Hbp1, Hhex, Hmbox1, Hnf4g, Ikzf1, Irf1, Irf2, Irf9, Jun, Junb, Jund, Kdm5b, Klf1, Maff, Mafk, Max, Maz, Mbd1, Meis2, Mxi1, Mybl2, Neurod1, Nfe2, Nfe2l2, Nfkb2, Nr1h2, Nr2f2, Nr2f6, Nrf1, Pbx2, Pdx1, Pgr, Prdm1, Rxra, Smad1, Sox13, Sox6, Tbp, Tcf7l2, Tead4, Tfdp1, Twist1, Usf1, Vdr, Zeb2, Zfp384, Zfp644, Zhx1, Zhx2, Znf24, Znf318, Znf750 [ReMap, DoRothEA confidence D]; Cebpa, Egr1, Fos, Gata3, Hnf4a [PAZAR, ReMap, DoRothEA confidence B]; Cebpg, Erg, Fli1 [ARACNe-GTEx, ReMap, DoRothEA confidence C]; Ctcf [ENCODE-distal, PAZAR, ReMap, DoRothEA confidence B]; E2f1, Mitf, Runx1, Sox2, Stat1, Tfap2c, Tp53 [PAZAR, DoRothEA confidence D]; Ets1, Tal1 [ARACNe-GTEx, PAZAR, ReMap, DoRothEA confidence B]; Foxa1 [HOCOMOCO, JASPAR, PAZAR, DoRothEA confidence C]; Foxa2 [HOCOMOCO, JASPAR, ReMap, DoRothEA confidence C]; Gata2 [ARACNe-GTEx, PAZAR, DoRothEA confidence D]; Nfic [JASPAR, ReMap, DoRothEA confidence C]